A KEGG organism pathway
Organism: Microbulbifer thermotolerans (Prokaryotes > Bacteria > other Gammaproteobacteria > Microbulbifer)
Genes are placed on KEGG's reference pathway by orthology. The organism may not use every step.

Reactions
* 5-Oxopentanoate <=> Glutarate. 5-Oxopentanoate + NAD+ + H2O <=> Glutarate + NADH + H+ (R02401, EC 1.2.1.20). Catalysed by succinate-semialdehyde dehydrogenase / glutarate-semialdehyde dehydrogenase: gabD (A3224_11355), gabD (A3224_14360), A3224_10180.
* Glutarate => Glutaryl-CoA. Glutarate + Succinyl-CoA <=> Glutaryl-CoA + Succinate (R13035, EC 2.8.3.-). Catalysed by glutaryl-CoA transferase: A3224_07480.
* Glutaryl-CoA => Crotonoyl-CoA. Glutaryl-CoA + Electron-transferring flavoprotein <=> Crotonoyl-CoA + Reduced electron-transferring flavoprotein + CO2 (R02488, EC 1.3.8.6). Catalysed by glutaryl-CoA dehydrogenase: A3224_07435.
* Crotonoyl-CoA => (S)-3-Hydroxybutanoyl-CoA. (S)-3-Hydroxybutanoyl-CoA <=> Crotonoyl-CoA + H2O (R03026, EC 4.2.1.17). Catalysed by 3-hydroxyacyl-CoA dehydrogenase / enoyl-CoA hydratase / 3-hydroxybutyryl-CoA epimerase / enoyl-CoA isomerase: fadB (A3224_09215).
* (S)-3-Hydroxybutanoyl-CoA <=> Acetoacetyl-CoA. (S)-3-Hydroxybutanoyl-CoA + NAD+ <=> Acetoacetyl-CoA + NADH + H+ (R01975, EC 1.1.1.35). Catalysed by 3-hydroxyacyl-CoA dehydrogenase / enoyl-CoA hydratase / 3-hydroxybutyryl-CoA epimerase / enoyl-CoA isomerase: fadB.
* Acetoacetyl-CoA => Acetyl-CoA. 2 Acetyl-CoA <=> CoA + Acetoacetyl-CoA (R00238, EC 2.3.1.9). Catalysed by acetyl-CoA C-acetyltransferase: A3224_05150.
* (R)-2-Hydroxyglutarate <=> 2-Oxoglutarate (R13036, EC 1.1.-.-). Catalysed by (R)-2-hydroxyglutarate dehydrogenase: A3224_03245.
* [Dihydrolipoyllysine-residue succinyltransferase] S-glutaryldihydrolipoyllysine => Glutaryl-CoA. Glutaryl-CoA + Enzyme N6-(dihydrolipoyl)lysine <=> CoA + [Dihydrolipoyllysine-residue succinyltransferase] S-glutaryldihydrolipoyllysine (R02571, EC 2.3.1.61). Catalysed by 2-oxoglutarate dehydrogenase E2 component (dihydrolipoamide succinyltransferase): A3224_05415.
* Enzyme N6-(dihydrolipoyl)lysine => Enzyme N6-(lipoyl)lysine. Enzyme N6-(dihydrolipoyl)lysine + NAD+ <=> Enzyme N6-(lipoyl)lysine + NADH + H+ (R07618, EC 1.8.1.4). Catalysed by dihydrolipoyl dehydrogenase: A3224_05420.
* 4-Trimethylammoniobutanal => 4-Trimethylammoniobutanoate. 4-Trimethylammoniobutanal + NAD+ + H2O <=> 4-Trimethylammoniobutanoate + NADH + H+ (R03283, EC 1.2.1.3). Catalysed by aldehyde dehydrogenase (NAD+): A3224_05955, A3224_11005.

This pathway is Lysine degradation - Microbulbifer thermotolerans.
KEGG pathway mthd00310
Class: Metabolism > Amino acid metabolism
